One subsystem of AGORA2 Lactobacillus gasseri JV V03, a genome-scale metabolic model of Lactobacillus gasseri JV V03, version 2.01: 17 reactions and 25 genes.
Reactions are grouped by the subsystem they have in other AGORA2 strains.

1. ATP:D-allose 6-phosphotransferase
   D-Allose + ATP <-> ADP + D-Allose 6-phosphate + proton  (cytoplasm)
   Genes: WP_035423136.1

2. Fucokinase, EC 2.7.1.52
   ATP + L-fucose -> ADP + L-Fucose 1-phosphate + proton  (cytoplasm)
   Genes: HMPREF0514_RS07100 or HMPREF0514_RS07175 or HMPREF0514_RS09055 or WP_003649592.1 or WP_003649958.1

3. Hexokinase (D-Mannose:ATP), EC 2.7.1.1, 2.7.1.7
   ATP + D-Mannose -> ADP + proton + D-Mannose 6-phosphate  (cytoplasm)

4. Mannose-6-Phosphate Isomerase, EC 5.3.1.8
   D-Mannose 6-phosphate <-> D-Fructose 6-phosphate  (cytoplasm)
   Genes: HMPREF0514_RS01650 or WP_003648547.1

5. ADP:D-fructose-6-phosphate 1-phosphotransferase
   ADP + D-Fructose 6-phosphate <-> AMP + D-Fructose 1,6-bisphosphate + proton  (cytoplasm)
   Genes: HMPREF0514_RS04945 or rbsK

6. ITP:D-fructose-6-phosphate 1-phosphotransferase
   D-Fructose 6-phosphate + ITP(3-) <-> D-Fructose 1,6-bisphosphate + proton + IDP(3-)  (cytoplasm)
   Genes: HMPREF0514_RS08115 or HMPREF0514_RS08120

7. D-Fructose-6-phosphate D-erythrose-4-phosphate-lyase, EC 4.1.2.22
   D-Fructose 6-phosphate + hydrogenphosphate -> Acetyl phosphate + D-Erythrose 4-phosphate + Water  (cytoplasm)
   Genes: HMPREF0514_RS04915

8. UTP:D-Fructose-6-Phosphate 1-Phosphotransferase
   D-Fructose 6-phosphate + UTP -> D-Fructose 1,6-bisphosphate + proton + UDP  (cytoplasm)
   Genes: HMPREF0514_RS08120 or HMPREF0514_RS08115

9. Alpha-galactosidase (EC 3.2.1.22)
   Water + mannotriose (beta-1,4) <-> D-Galactose + Melibiose  (cytoplasm)
   Genes: HMPREF0514_RS06635 or WP_003649491.1

10. Rhamnulose-1-phosphate aldolase, EC 4.1.2.19
   L-Rhamnulose 1-phosphate <-> Dihydroxyacetone phosphate + (S)-lactaldehyde  (cytoplasm)
   Genes: HMPREF0514_RS04915

11. D-Fructose 1-Phosphate D-Glyceraldehyde-3-Phosphate-Lyase, EC 4.1.2.13
   D-Fructose 1-phosphate <-> Dihydroxyacetone phosphate + D-Glyceraldehyde  (cytoplasm)
   Genes: HMPREF0514_RS05555

12. Triokinase, EC 2.7.1.28
   ATP + D-Glyceraldehyde -> ADP + Glyceraldehyde 3-phosphate + proton  (cytoplasm)
   Genes: HMPREF0514_RS06175 or WP_003649420.1

13. salicylaldehyde:NAD+ oxidoreductase
   Water + Nicotinamide adenine dinucleotide + Salicylaldehyde <-> 2 proton + Nicotinamide adenine dinucleotide - reduced + Salicylic acid, o-Hydroxybenzoic acid  (cytoplasm)
   Genes: WP_003648929.1 or HMPREF0514_RS03515

14. xylose isomerase, EC 5.3.1.5
   D-glucose <-> D-Fructose  (cytoplasm)
   Genes: HMPREF0514_RS01680 or WP_003648553.1

15. Hexokinase (D-Fructose:ATP), EC 2.7.1.1, 2.7.1.4
   ATP + D-Fructose -> ADP + D-Fructose 6-phosphate + proton  (cytoplasm)
   Genes: LpgJCM5343_RS00070 or HMPREF0514_RS07850

16. Ketohexokinase, EC 2.7.1.3
   ATP + D-Fructose -> ADP + D-Fructose 1-phosphate + proton  (cytoplasm)
   Genes: HMPREF0514_RS09285

17. UTP:D-Tagatose 6-phosphate 1-phosphotransferase
   D-Tagatose 6-phosphate + UTP <-> proton + D-Tagatose 1,6-biphosphate + UDP  (cytoplasm)
   Genes: HMPREF0514_RS08115 or HMPREF0514_RS08120

Subsystem: Fructose and mannose metabolism